FAD biosynthesis in Alkalispirochaeta americana

Class: Cofactor biosynthesis. Proteins placed by automatic annotation (unreviewed entries).

Sub-pathway: FAD from FMN
Step 1 of 1: FAD synthase (EC 2.7.7.2). Genes: SAMN05920897_102179 (A0A1N6P8K8)
  FMN + ATP + H(+) = FAD + diphosphate [RHEA:17237]
